# Homologous recombination - Calliphora vicina (urban bluebottle blowfly)
KEGG pathway cvj03440
Organism: Calliphora vicina (urban bluebottle blowfly) (Eukaryotes > Animals > Insects > Diptera)
Genes are placed on KEGG's reference pathway by orthology. The organism may not use every step.
Only part of this genome's gene assignments is listed here.
Class: Genetic Information Processing > Replication and repair

Homologous recombination (HR) is essential for the accurate repair of DNA double-strand breaks (DSBs), potentially lethal lesions. HR takes place in the late S-G2 phase of the cell cycle and involves the generation of a single-stranded region of DNA, followed by strand invasion, formation of a Holliday junction, DNA synthesis using the intact strand as a template, branch migration and resolution. It is investigated that RecA/Rad51 family proteins play a central role. The breast cancer susceptibility protein Brca2 and the RecQ helicase BLM (Bloom syndrome mutated) are tumor suppressors that maintain genome integrity, at least in part, through HR.

## Interactions and regulation (reference wiring, genes placed by orthology)
* rad50 binds mre11.
* rad50 is linked to nbs (relation type not given).

## Genes
* PNPase (135963540): polyribonucleotide nucleotidyltransferase [K00962; EC 2.7.7.8]
* Cdk1 (135950086): cyclin-dependent kinase 1 [K02087; EC 2.7.11.22, 2.7.11.23]
* Cdk2 (135954791): cyclin-dependent kinase 2 [K02206; EC 2.7.11.22]
* Mcm5 (135963239): DNA replication licensing factor MCM5 [K02209; EC 5.6.2.3]
* Mcm7 (135954064): DNA replication licensing factor MCM7 [K02210; EC 5.6.2.3]
* dpa (135960404): DNA replication licensing factor MCM4 [K02212; EC 5.6.2.3]
* grp (135951413): serine/threonine-protein kinase CHEK1 [K02216; EC 2.7.11.1]
* PolD1 (135953074): DNA polymerase delta subunit 1 [K02327; EC 2.7.7.7]
* PolD2 (135961761): DNA polymerase delta subunit 2 [K02328]
* Mcm2 (135958417): DNA replication licensing factor MCM2 [K02540; EC 5.6.2.3]
* Mcm3 (135963261): DNA replication licensing factor MCM3 [K02541; EC 5.6.2.3]
* Mcm6 (135951998): DNA replication licensing factor MCM6 [K02542; EC 5.6.2.3]
* Rad1 (135953489): cell cycle checkpoint protein [K02830; EC 3.1.11.2]
* mtSSB (135959435): single-strand DNA-binding protein [K03111]
* Top3alpha (135950318): DNA topoisomerase III [K03165; EC 5.6.2.1]
* Top3beta (135956685): DNA topoisomerase III [K03165; EC 5.6.2.1]
* PolD3 (135950195): DNA polymerase delta subunit 3 [K03504]
* spn-A (135963477): DNA repair protein RAD51 [K04482]
* tefu (135957476): serine-protein kinase ATM [K04728; EC 2.7.11.1]
* mei-41 (135956284): serine/threonine-protein kinase ATR [K06640; EC 2.7.11.1]
* lok (135950930): serine/threonine-protein kinase CHEK2 [K06641; EC 2.7.11.1]
* Rad17 (135956385): cell cycle checkpoint protein [K06662]
* RpA-70 (135964063): replication factor A1 [K07466]
* Mlh1 (135960237): DNA mismatch repair protein MLH1 [K08734]
* Msh6 (135955034): DNA mismatch repair protein MSH6 [K08737]
* 135963145: crossover junction endonuclease MUS81 [K08991; EC 3.1.22.-]
* ben (135956856): ubiquitin-conjugating enzyme E2 N [K10580; EC 2.3.2.23]
* HERC2 (135957407): E3 ubiquitin-protein ligase HERC2 [K10595; EC 2.3.2.26]
* Uev1A (135953608): ubiquitin-conjugating enzyme E2 variant [K10704]
* mus101 (135956833): topoisomerase (DNA) II binding protein 1 [K10728]
* RecQ4 (135953507): ATP-dependent DNA helicase Q4 [K10730; EC 5.6.2.4]
* RPA3 (135951416): replication factor A3 [K10740]
* Dna2 (135958448): DNA replication ATP-dependent helicase/nuclease Dna2 [K10742; EC 5.6.2.3, 3.1.-.-]
* tos (135952536): exonuclease 1 [K10746; EC 3.1.-.-]
* mre11 (135963844): double-strand break repair protein MRE11 [K10865]
* rad50 (135955298): DNA repair protein RAD50 [K10866; EC 3.6.-.-]
* nbs (135954369): nibrin [K10867]
* spn-D (135948949): RAD51-like protein 2 [K10870]
* Rad51D (135962122): RAD51-like protein 3 [K10871]
* okr (135951844): DNA repair and recombination protein RAD54 and RAD54-like protein [K10875; EC 5.6.2.-]
* spn-B (135955304): DNA-repair protein XRCC3 [K10880]
* 135962839: DNA-repair protein XRCC3 [K10880]
* Fancm (135961918): fanconi anemia group M protein [K10896]
* 135958767: werner syndrome ATP-dependent helicase [K10900; EC 5.6.2.4]
* 135953111: bloom syndrome protein [K10901; EC 5.6.2.4]
* Blm (135953186): bloom syndrome protein [K10901; EC 5.6.2.4]
* RecQ5 (135953588): ATP-dependent DNA helicase Q5 [K10902; EC 5.6.2.4]
* Hus1-like (135958142): HUS1 checkpoint protein [K10903]
* Rad9 (135955048): cell cycle checkpoint control protein RAD9A [K10994; EC 3.1.11.2]
* Rtel1 (135956887): regulator of telomere elongation helicase 1 homolog [K11136; EC 5.6.2.3]
* 135950059: histone H2A-like [K11251]
* 135951062: histone H2A-like [K11251]
* 135957778: histone H2A [K11251]
* 135957944: histone H2A [K11251]
* pds5 (135959873): sister chromatid cohesion protein PDS5 [K11267]
* 135950057: histone H1-like [K11275]
* 135951496: histone H1-like [K11275]
* 135956335: histone H1-like [K11275]
* 135957441: histone H1-like [K11275]
* 135957555: histone H1-like [K11275]
* 135962448: histone H1A-like [K11275]
* 135963104: histone H1-like [K11275]
* MED31 (135962143): structure-specific endonuclease subunit SLX1 [K15078; EC 3.6.1.-]
* Pif1 (135951255): ATP-dependent DNA helicase PIF1 [K15255; EC 5.6.2.3]
* Gen (135954362): holliday junction resolvase GEN1/YEN1 [K15338; EC 3.1.-.-]
* 135962462: E3 SUMO-protein ligase NSE2 [K22756; EC 2.3.2.-]
* Fign (135950253): fidgetin-like protein 1 [K22766; EC 5.6.2.-]
* SMC5 (135954450): structural maintenance of chromosomes protein 5 [K22803]
* SMC6 (135958199): structural maintenance of chromosomes protein 6 [K22804]
* Nse1 (135963873): non-structural maintenance of chromosomes element 1 [K22817; EC 2.3.2.27]
* MAGE (135949051): non-structural maintenance of chromosomes element 3 [K22823]
* Nse4 (135956466): non-structural maintenance of chromosomes element 4 [K22825]
